A KEGG organism pathway
Organism: Streptococcus lactarius (Prokaryotes > Bacteria > Bacilli > Streptococcus)
The steps and any description are KEGG's general ones. This genome's genes are matched to them by orthology.

Reaction sequence 1:
(1) Acetyl-CoA <=> Acetyl phosphate. Acetyl-CoA + Orthophosphate <=> CoA + Acetyl phosphate (R00230, EC 2.3.1.8). Catalysed by phosphate acetyltransferase: pta (J4854_05610).
(2) Acetyl phosphate <=> Acetate. ATP + Acetate <=> ADP + Acetyl phosphate (R00315, EC 2.7.2.1). Catalysed by acetate kinase: J4854_01175.

Name of this pathway: Taurine and hypotaurine metabolism - Streptococcus lactarius
KEGG pathway slat00430
Class: Metabolism > Metabolism of other amino acids

Modules complete in this genome:
- Phosphate acetyltransferase-acetate kinase pathway, acetyl-CoA => acetate (M00579)
